AGORA2 Micrococcus luteus trpE16: NAD metabolism
Organism: Micrococcus luteus trpE16
13 reactions and 10 genes.
Reactions are grouped by the subsystem they have in other AGORA2 strains.

1. L-aspartate oxidase, EC 1.4.3.16
   L-aspartate + Nicotinamide adenine dinucleotide -> 2 proton + Iminoaspartate + Nicotinamide adenine dinucleotide - reduced  (cytoplasm)
   MetaNetX MNXR68417

2. quinolinate synthase, EC 4.1.99.-
   Dihydroxyacetone phosphate + Iminoaspartate -> 2 Water + hydrogenphosphate + quinolinate(2-)  (cytoplasm)
   Genes: Micrococcus_luteus_trpE16__.RAST.CDS.1555
   MetaNetX MNXR84092

3. Nicotinate-Nucleotide Diphosphorylase (Carboxylating), EC 2.4.2.19
   2 proton + 5-Phospho-alpha-D-ribose 1-diphosphate + quinolinate(2-) -> Carbon dioxide + Nicotinate D-ribonucleotide + Diphosphate  (cytoplasm)
   Genes: Micrococcus_luteus_trpE16__.RAST.CDS.1556
   Rhea 12736; KEGG R03348; MetaNetX MNXR101980

4. Nicotinate-Nucleotide Adenylyltransferase, EC 2.7.7.1, 2.7.7.18
   ATP + proton + Nicotinate D-ribonucleotide -> Deamino-NAD+ + Diphosphate  (cytoplasm)
   Genes: Micrococcus_luteus_trpE16__.RAST.CDS.1003
   Rhea 22863; KEGG R03005; MetaNetX MNXR101978

5. NAD synthase (nh3), EC 6.3.1.5, 6.3.5.1
   ATP + Deamino-NAD+ + Ammonium -> AMP + proton + Nicotinamide adenine dinucleotide + Diphosphate  (cytoplasm)
   Genes: Micrococcus_luteus_trpE16__.RAST.CDS.192
   Rhea 21191; KEGG R00189; MetaNetX MNXR101897

6. Nicotinate-nucleotide dimethylbenzimidazole phosphoribosyltransferase, EC 2.4.2.21
   5,6-Dimethylbenzimidazole + Nicotinate D-ribonucleotide -> N1-(5-Phospho-alpha-D-ribosyl)-5,6-dimethylbenzimidazole + proton + Nicotinate  (cytoplasm)
   MetaNetX MNXR3837

7. NAPRTase, EC 2.4.2.11
   proton + Nicotinate + 5-Phospho-alpha-D-ribose 1-diphosphate -> Nicotinate D-ribonucleotide + Diphosphate  (cytoplasm)
   Genes: Micrococcus_luteus_trpE16__.RAST.CDS.824
   MetaNetX MNXR101910

8. Nicotinate D-Ribonucleotide Phosphohydrolase, EC 3.1.3.-, 3.1.3.5
   Water + Nicotinate D-ribonucleotide -> Nicotinate D-ribonucleoside + hydrogenphosphate  (cytoplasm)
   Genes: Micrococcus_luteus_trpE16__.RAST.CDS.362 or Micrococcus_luteus_trpE16__.RAST.CDS.361
   Rhea 30938; KEGG R03346; MetaNetX MNXR102027

9. nucleotide phosphatase, EC 2.4.2.1
   proton + Nicotinate + alpha-D-Ribose 1-phosphate <-> Nicotinate D-ribonucleoside + hydrogenphosphate  (cytoplasm)
   Genes: Micrococcus_luteus_trpE16__.RAST.CDS.554
   MetaNetX MNXR3856

10. NAD Kinase, EC 2.7.1.23
   ATP + Nicotinamide adenine dinucleotide -> ADP + proton + Nicotinamide adenine dinucleotide phosphate  (cytoplasm)
   Genes: Micrococcus_luteus_trpE16__.RAST.CDS.1406
   Rhea 18632; KEGG R00104; MetaNetX MNXR101882

11. NAD kinase (dTTP), EC 2.7.1.23
   dTTP + Nicotinamide adenine dinucleotide -> dTDP + proton + Nicotinamide adenine dinucleotide phosphate  (cytoplasm)
   Genes: Micrococcus_luteus_trpE16__.RAST.CDS.1406
   MetaNetX MNXR94325

12. Purine-Nucleoside Phosphorylase, EC 2.4.2.-, 2.4.2.1
   hydrogenphosphate + N-Ribosylnicotinamide <-> proton + Nicotinamide + alpha-D-Ribose 1-phosphate  (cytoplasm)
   Genes: Micrococcus_luteus_trpE16__.RAST.CDS.554
   KEGG R02294; MetaNetX MNXR103048

13. nicotinamidase, EC 3.5.1.19
   Water + Nicotinamide -> Nicotinate + Ammonium  (cytoplasm)
   Genes: Micrococcus_luteus_trpE16__.RAST.CDS.823
   MetaNetX MNXR83458